# Lipid metabolism > glycerolipid biosynthesis > phosphatidylglycerol > phosphatidylglycerophosphate phosphatase (PTPMT)

Organism: Punica granatum
Source: MapMan bin assignment (PLAZA 5.0)

Genes assigned to this bin (4):
- PGR142G4198
- PGR042G2439
- PGR042G0654
- PGR102G2991

Identifier: 5.2.7.4
Parent bin: Lipid metabolism > glycerolipid biosynthesis > phosphatidylglycerol
